1-deoxy-D-xylulose 5-phosphate biosynthesis in Candidatus Enterovibrio altilux

Class: Metabolic intermediate biosynthesis. Proteins placed by automatic annotation (unreviewed entries).

Sub-pathway: 1-deoxy-D-xylulose 5-phosphate from D-glyceraldehyde 3-phosphate and pyruvate
Step 1 of 1: 1-deoxy-D-xylulose-5-phosphate synthase (EC 2.2.1.7). Genes: dxs (BTN50_0082, A0A291B6K1)
  D-glyceraldehyde 3-phosphate + pyruvate + H(+) = 1-deoxy-D-xylulose 5-phosphate + CO2 [RHEA:12605]
